UDP-N-acetyl-alpha-D-glucosamine biosynthesis in Thermococcus gammatolerans EJ3

Class: Nucleotide-sugar biosynthesis. Proteins placed by automatic annotation (unreviewed entries).

Sub-pathway: UDP-N-acetyl-alpha-D-glucosamine from N-acetyl-alpha-D-glucosamine 1-phosphate
Step 1 of 1: UDP-N-acetylglucosamine diphosphorylase (EC 2.7.7.23); glucosamine-1-phosphate N-acetyltransferase (EC 2.3.1.157). Genes: TGAM_0642 (C5A4I2)
  N-acetyl-alpha-D-glucosamine 1-phosphate + UTP + H(+) = UDP-N-acetyl-alpha-D-glucosamine + diphosphate [RHEA:13509]
  alpha-D-glucosamine 1-phosphate + acetyl-CoA = N-acetyl-alpha-D-glucosamine 1-phosphate + CoA + H(+) [RHEA:13725]
